Organism: Aliiruegeria lutimaris. Proteins placed by automatic annotation (unreviewed entries).

Sub-pathway: GMP from XMP (L-Gln route)
Step 1 of 1: GMP synthase (glutamine-hydrolyzing) (EC 6.3.5.2). Genes: guaA (SAMN04488026_1003164, A0A1G8L321)
  XMP + L-glutamine + ATP + H2O = GMP + L-glutamate + AMP + diphosphate + 2 H(+) [RHEA:11680]

Pathway: GMP biosynthesis (purine metabolism) in Aliiruegeria lutimaris.
